Organism: Citrus clementina
Source: MapMan bin assignment (PLAZA 5.0)

Genes assigned to this bin (2):
- LOC18040334 (SUMO-conjugating enzyme SCE1)
- LOC18035987 (SUMO-conjugating enzyme SCE1)

MapMan bin: Protein homeostasis > ubiquitin-proteasome system > ubiquitin-fold protein conjugation > SUMO conjugation (sumoylation) > SUMO conjugation E2 enzyme (SCE1)
Identifier: 19.2.2.2.3
Parent bin: Protein homeostasis > ubiquitin-proteasome system > ubiquitin-fold protein conjugation > SUMO conjugation (sumoylation)
